MapMan bin: Chromatin organisation > post-translational histone modification > histone acetylation > NuA4 histone acetyltransferase complex > Piccolo module > component EAF6
Species: Cardamine hirsuta
Database: MapMan bin assignment (PLAZA 5.0)
Identifier: 12.3.1.1.1.2
Parent bin: Chromatin organisation > post-translational histone modification > histone acetylation > NuA4 histone acetyltransferase complex > Piccolo module

Genes assigned to this bin (1):
- CARHR220610
